MapMan bin: Protein biosynthesis > translation initiation > Pre-Initiation Complex (PIC) module > eIF2 Met-tRNA binding factor activity > eIF2 Met-tRNA binding factor complex > component eIF2-beta
Species: Carpinus fangiana
Database: MapMan bin assignment (PLAZA 5.0)
Identifier: 17.4.1.2.1.2
Parent bin: Protein biosynthesis > translation initiation > Pre-Initiation Complex (PIC) module > eIF2 Met-tRNA binding factor activity > eIF2 Met-tRNA binding factor complex

Genes assigned to this bin (1):
- Cfa011843
